One subsystem of EMBL GEMs Paenibacillus pabuli NBRC 13638, a genome-scale metabolic model of Paenibacillus pabuli NBRC 13638: 19 reactions and 17 genes.
The model file names no subsystems; reactions are grouped by the subsystem or pathway that their identifiers have in BiGG, VMH, KEGG or MetaCyc, so a group may be only a fragment of its pathway.

1. 3-hydroxyisobutyryl-CoA hydrolase, EC 3.1.2.4
   H2O + (S)-3-Hydroxyisobutyryl-CoA -> CoA + H+ + 3-Hydroxy-2-methylpropanoate  (cytosol)

2. Acetolactate synthase, EC 2.2.1.6
   H+ + 2 Pyruvate -> (S)-2-Acetolactate + CO2  (cytosol)
   Genes: WP_062319970.1 or (WP_062319970.1 and WP_062320203.1) or (WP_062320203.1 and WP_062320205.1)

3. Ketol-acid reductoisomerase (2,3-dihydroxy-3-methylbutanoate), EC 1.1.1.86
   (R)-2,3-Dihydroxy-3-methylbutanoate + NADP+ <-> (S)-2-Acetolactate + H+ + NADPH  (cytosol)
   Genes: WP_024628318.1

4. Acyl CoA dehydrogenase  isobutyryl CoA, EC 1.3.99.2
   O2 + 2 Isobutyryl-CoA -> 2 H2O + 2 2-Methylprop-2-enoyl-CoA  (cytosol)

5. Dihydroxy-acid dehydratase (2,3-dihydroxy-3-methylbutanoate), EC 4.2.1.9
   (R)-2,3-Dihydroxy-3-methylbutanoate -> 3-Methyl-2-oxobutanoate + H2O  (cytosol)
   Genes: WP_062320835.1 or WP_062324997.1 or WP_062328922.1 or WP_062329625.1

6. 2-isopropylmalate synthase, EC 2.3.3.13
   3-Methyl-2-oxobutanoate + Acetyl-CoA + H2O -> 3-Carboxy-3-hydroxy-4-methylpentanoate + CoA + H+  (cytosol)
   Genes: WP_062320201.1 or WP_062322105.1 or WP_062323735.1

7. 2-isopropylmalate hydratase, EC 4.2.1.33
   2-Isopropylmaleate + H2O <-> 3-Carboxy-3-hydroxy-4-methylpentanoate  (cytosol)
   Genes: WP_062327598.1 and WP_062327601.1

8. Valine dehydrogenase, EC 1.4.1.23, 1.4.1.9
   H2O + NAD+ + L-Valine <-> 3-Methyl-2-oxobutanoate + H+ + NADH + Ammonium  (cytosol)
   Genes: WP_062322397.1

9. Valine transaminase, EC 2.6.1.6
   2-Oxoglutarate + L-Valine <-> 3-Methyl-2-oxobutanoate + L-Glutamate  (cytosol)
   Genes: WP_062328120.1

10. Isoleucine transaminase, EC 2.6.1.42
   2-Oxoglutarate + L-Isoleucine <-> (S)-3-Methyl-2-oxopentanoate + L-Glutamate  (cytosol)
   Genes: WP_062328120.1

11. Leucine transaminase, EC 2.6.1.67
   2-Oxoglutarate + L-Leucine <-> 4-Methyl-2-oxopentanoate + L-Glutamate  (cytosol)
   Genes: WP_062328120.1

12. L leucine dehydrogenase, EC 1.4.1.9
   H2O + L-Leucine + NAD+ <-> 4-Methyl-2-oxopentanoate + H+ + NADH + Ammonium  (cytosol)
   Genes: WP_062322397.1

13. 3-isopropylmalate dehydrogenase, EC 1.1.1.85
   3-Carboxy-2-hydroxy-4-methylpentanoate + NAD+ -> 3-Carboxy-4-methyl-2-oxopentanoate + H+ + NADH  (cytosol)
   Genes: WP_062320197.1

14. 2-Oxo-4-methyl-3-carboxypentanoate decarboxylation, EC 1.1.1.85
   3-Carboxy-4-methyl-2-oxopentanoate + H+ -> 4-Methyl-2-oxopentanoate + CO2  (cytosol)
   Genes: none (spontaneous)

15. 3-isopropylmalate dehydratase, EC 4.2.1.33
   3-Carboxy-2-hydroxy-4-methylpentanoate <-> 2-Isopropylmaleate + H2O  (cytosol)
   Genes: WP_062327598.1 and WP_062327601.1

16. L-threonine deaminase, EC 4.3.1.19
   L-Threonine -> 2-Oxobutanoate + Ammonium  (cytosol)
   Genes: WP_062327012.1

17. 2-aceto-2-hydroxybutanoate synthase, EC 2.2.1.6
   2-Oxobutanoate + H+ + Pyruvate -> (S)-2-Aceto-2-hydroxybutanoate + CO2  (cytosol)
   Genes: (WP_062319970.1 and WP_062320203.1) or (WP_062320203.1 and WP_062320205.1)

18. Ketol-acid reductoisomerase (2-Acetolactate), EC 1.1.1.86
   (S)-2-Aceto-2-hydroxybutanoate + H+ + NADPH <-> (R)-2,3-Dihydroxy-3-methylpentanoate + NADP+  (cytosol)
   Genes: WP_024628318.1

19. Dihydroxy-acid dehydratase (2,3-dihydroxy-3-methylpentanoate), EC 4.2.1.9
   (R)-2,3-Dihydroxy-3-methylpentanoate -> (S)-3-Methyl-2-oxopentanoate + H2O  (cytosol)
   Genes: WP_062320835.1 or WP_062324997.1 or WP_062328922.1 or WP_062329625.1

Subsystem: Valine, leucine, and isoleucine metabolism